One subsystem of EMBL GEMs Bacillus filamentosus SGD 14, a genome-scale metabolic model of Bacillus filamentosus SGD 14: 3 reactions and 5 genes.
The model file names no subsystems; reactions are grouped by the subsystem or pathway that their identifiers have in BiGG, VMH, KEGG or MetaCyc, so a group may be only a fragment of its pathway.

reaction | equation | compartment | EC | gene rule | PMID
Alcohol dehydrogenase  glycerol  NADP | D-Glyceraldehyde + H+ + Nicotinamide adenine dinucleotide phosphate - reduced => Glycerol + Nicotinamide adenine dinucleotide phosphate | cytosol | 1.1.1.72 | B1B01_RS18330 [WP_085118774_1] or B1B01_RS20625 [WP_085118878_1] | -
Dihydroxyacetone kinase | ATP + Dihydroxyacetone => ADP + Dihydroxyacetone phosphate + H+ | cytosol | 2.7.1.29 | dhaK [WP_046216694_1] | -
D-Glyceraldehyde dehydrogenase | D-Glyceraldehyde + H2O + Nicotinamide adenine dinucleotide => (R)-Glycerate + 2 H+ + Nicotinamide adenine dinucleotide - reduced | cytosol | 1.2.1.3 | B1B01_RS19815 [WP_019390529_1] or B1B01_RS13245 [WP_048896822_1] | -

Subsystem: Glycerolipid metabolism